A KEGG organism pathway
Organism: Solea senegalensis (Senegalese sole) (Eukaryotes > Animals > Fishes > other Teleostei)
The steps and any description are KEGG's general ones. This genome's genes are matched to them by orthology.

Interactions and regulation (reference wiring, genes placed by orthology)
* Key: -> activation, -| inhibition, => induced expression, =| repressed expression, --- binding, -+- dissociation, ..> indirect effect, -/- lost interaction, ... state change.
* egf -> egfra/122769592 [EGFR]
* egfra/122769592 [EGFR] -> plcg1/122781292 [PLCG1]; stat5a/122759289 [STAT5B]; crkl/crk/122780034 [CRK]; shc1 group (shc1, shc2, shc3, 122772281 [SHC4]) (phosphorylation)
* egfra/122769592 [EGFR] -> src/122768098 [SRC]; 122760214 [GRB2]
* plcg1/122781292 [PLCG1] is linked to camk2b1 group (camk2b1, camk2d2, camk2g2, 122759364 [CAMK2], 122766468 [CAMK2], 122780179 [CAMK2], 122783734 [CAMK2]) via D-myo-Inositol 1,4,5-trisphosphate
* plcg1/122781292 [PLCG1] is linked to prkcab group (prkcab, prkcbb, prkcg, 122771238 [PRKCA], 122770953 [PRKCB]) via Diacylglycerol
* src/122768098 [SRC] -> ptk2aa/122774131 [PTK2] (phosphorylation)
* crkl/crk/122780034 [CRK] -> abl1/abl2
* shc1 group -> 122760214 [GRB2]
* 122760214 [GRB2] -> sos2/122770819 [SOS]
* sos2/122770819 [SOS] -> 122775945 [HRAS]/122775750 [KRAS]/zgc:55558
* 122775945 [HRAS]/122775750 [KRAS]/zgc:55558 -> braf/raf1a/araf
* braf/raf1a/araf -> map2k1/map2k2a (phosphorylation)
* map2k1/map2k2a -> mapk1/mapk3 (phosphorylation)
* mapk1/mapk3 -> mycb/myca; elk1 (phosphorylation)
* 122760214 [GRB2] -> gab1/122771641 [GAB1]
* gab1/122771641 [GAB1] -> pik3cb group (pik3cb, pik3cd, pik3r1, 122769560 [PIK3CA_B_D], 122781096 [PIK3CA_B_D], 122764952 [PIK3R1_2_3])
* pik3cb group is linked to akt1 group (akt1, akt2, akt3a, 122779817 [AKT]) via Phosphatidylinositol-3,4,5-trisphosphate
* akt1 group -> mtor (phosphorylation)
* akt1 group -| badb; gsk3ba; cdpf1/cdkn1bb; cdkn1d/cdkn1a (phosphorylation)
* mtor -> rps6kb1b/rps6kb1a/122771404 [RPS6KB] (phosphorylation)
* mtor -| 122769070 [EIF4EBP1]/122787050 [EIF4EBP1] (phosphorylation)
* egfra/122769592 [EGFR] -> plcg1/122781292 [PLCG1]; cbl/cblb/122779910 [CBL]; stat5a/122759289 [STAT5B]; crkl/crk/122780034 [CRK] (phosphorylation)
* egfra/122769592 [EGFR] -> src/122768098 [SRC]; 122760214 [GRB2]
* egfra/122769592 [EGFR] ..> nck1b/nck2a
* nck1b/nck2a -> pak1 group (pak1, pak2b, pak4, pak5, 122782644 [PAK2], 122779929 [PAK3], 122765510 [PAK6])
* pak1 group ..> map2k4b/map2k7/122785812 [MAP2K4]
* map2k4b/map2k7/122785812 [MAP2K4] -> mapk10 group (mapk10, mapk9, mapk8a, 122761317 [JNK], 122780575 [JNK]) (phosphorylation)
* mapk10 group -> june/jun/122770217 [JUN]; elk1 (phosphorylation)
* tgfa -> egfra/122769592 [EGFR]
* btc -> egfra/122769592 [EGFR]; 122764218 [ERBB4]/122765406 [ERBB4]
* 122764218 [ERBB4]/122765406 [ERBB4] -> shc1 group (phosphorylation)
* 122764218 [ERBB4]/122765406 [ERBB4] -> 122760214 [GRB2]; pik3cb group
* 122764218 [ERBB4]/122765406 [ERBB4] -> stat5a/122759289 [STAT5B] (phosphorylation)
* hbegfa -> egfra/122769592 [EGFR]; 122764218 [ERBB4]/122765406 [ERBB4]
* 122769912 [EREG] -> egfra/122769592 [EGFR]; 122764218 [ERBB4]/122765406 [ERBB4]
* erbb2 -> shc1 group (phosphorylation)
* erbb2 -> 122760214 [GRB2]
* nrg2b/nrg2a -> erbb3a/erbb3b; 122764218 [ERBB4]/122765406 [ERBB4]
* erbb3a/erbb3b -> pik3cb group
* the complex of erbb3a/erbb3b + erbb2 -> shc1 group (phosphorylation)
* the complex of erbb3a/erbb3b + erbb2 -> 122760214 [GRB2]
* nrg3b/122782002 [NRG3] -> 122764218 [ERBB4]/122765406 [ERBB4]
* 122776493 [NRG4] -> 122764218 [ERBB4]/122765406 [ERBB4]
* the complex of 122764218 [ERBB4]/122765406 [ERBB4] + erbb2 -> shc1 group (phosphorylation)
* the complex of 122764218 [ERBB4]/122765406 [ERBB4] + erbb2 -> 122760214 [GRB2]; pik3cb group

Genes
* pik3cb (122762441): phosphatidylinositol-4,5-bisphosphate 3-kinase catalytic subunit alpha/beta/delta [K00922; EC 2.7.1.153]
* 122769560: phosphatidylinositol-4,5-bisphosphate 3-kinase catalytic subunit alpha/beta/delta [K00922; EC 2.7.1.153]
* pik3cd (122777616): phosphatidylinositol-4,5-bisphosphate 3-kinase catalytic subunit alpha/beta/delta [K00922; EC 2.7.1.153]
* 122781096: phosphatidylinositol-4,5-bisphosphate 3-kinase catalytic subunit alpha/beta/delta [K00922; EC 2.7.1.153]
* plcg1 (122777504): 1-phosphatidylinositol 4,5-bisphosphate phosphodiesterase gamma-1 [K01116; EC 3.1.4.11]
* 122781292: 1-phosphatidylinositol 4,5-bisphosphate phosphodiesterase gamma-1-like [K01116; EC 3.1.4.11]
* badb (122767280): Bcl-2-antagonist of cell death [K02158]
* pik3r1 (122758161): phosphatidylinositol 3-kinase regulatory subunit alpha isoform X1 [K02649]
* 122764952: phosphatidylinositol 3-kinase regulatory subunit gamma isoform X1 [K02649]
* 122771238: protein kinase C alpha type-like [K02677; EC 2.7.11.13]
* prkcab (122785514): protein kinase C alpha type isoform X1 [K02677; EC 2.7.11.13]
* 122775945: GTPase HRas [K02833]
* gsk3ba (122760694): glycogen synthase kinase-3 beta isoform X1 [K03083; EC 2.7.11.26]
* 122770819: son of sevenless [K03099]
* sos2 (122782851): son of sevenless [K03099]
* egf (122778301): pro-epidermal growth factor [K04357]
* 122769592: melanoma receptor tyrosine-protein kinase-like isoform X1 [K04361; EC 2.7.10.1]
* egfra (122770192): epidermal growth factor receptor isoform X1 [K04361; EC 2.7.10.1]
* 122760214: growth factor receptor-bound protein 2-like [K04364]
* braf (122766159): serine/threonine-protein kinase B-raf isoform X1 [K04365; EC 2.7.11.1]
* raf1a (122776778): raf-1 proto-oncogene, serine/threonine kinase a isoform X1 [K04366; EC 2.7.11.1]
* map2k1 (122775740): dual specificity mitogen-activated protein kinase kinase 1 [K04368; EC 2.7.12.2]
* map2k2a (122781086): dual specificity mitogen-activated protein kinase kinase 2a [K04369; EC 2.7.12.2]
* mapk1 (122769688): mitogen-activated protein kinase 1 [K04371; EC 2.7.11.24]
* mapk3 (122784921): mitogen-activated protein kinase 3 [K04371; EC 2.7.11.24]
* elk1 (122777591): ETS domain-containing protein Elk-1 [K04375]
* mycb (122765450): transcriptional regulator Myc-B isoform X1 [K04377]
* myca (122768632): transcriptional regulator Myc-A [K04377]
* pak1 (122773314): serine/threonine-protein kinase PAK 1 [K04409; EC 2.7.11.1]
* pak2b (122761739): serine/threonine-protein kinase PAK 2b [K04410; EC 2.7.11.1]
* 122782644: serine/threonine-protein kinase PAK 2-like [K04410; EC 2.7.11.1]
* map2k4b (122760968): dual specificity mitogen-activated protein kinase kinase 4b isoform X1 [K04430; EC 2.7.12.2]
* 122785812: dual specificity mitogen-activated protein kinase kinase 4 isoform X1 [K04430; EC 2.7.12.2]
* map2k7 (122771483): dual specificity mitogen-activated protein kinase kinase 7 isoform X1 [K04431; EC 2.7.12.2]
* crkl (122758420): C-crk adapter molecule crk [K04438]
* crk (122773063): C-crk adapter molecule crk [K04438]
* 122780034: C-crk adapter molecule crk [K04438]
* mapk10 (122758191): mitogen-activated protein kinase 10 isoform X1 [K04440; EC 2.7.11.24]
* 122761317: mitogen-activated protein kinase 8 isoform X1 [K04440; EC 2.7.11.24]
* mapk9 (122778368): mitogen-activated protein kinase 9 [K04440; EC 2.7.11.24]
* 122780575: mitogen-activated protein kinase 8-like [K04440; EC 2.7.11.24]
* mapk8a (122781986): mitogen-activated protein kinase 8 isoform X1 [K04440; EC 2.7.11.24]
* june (122758027): transcription factor AP-1 [K04448]
* jun (122762117): transcription factor AP-1 [K04448]
* 122770217: transcription factor AP-1 [K04448]
* akt1 (122762191): RAC-alpha serine/threonine-protein kinase isoform X1 [K04456; EC 2.7.11.1]
* akt2 (122773275): RAC-beta serine/threonine-protein kinase [K04456; EC 2.7.11.1]
* 122779817: RAC-beta serine/threonine-protein kinase-like [K04456; EC 2.7.11.1]
* akt3a (122781615): RAC-gamma serine/threonine-protein kinase isoform X1 [K04456; EC 2.7.11.1]
* 122759364: calcium/calmodulin-dependent protein kinase type II subunit gamma-like isoform X1 [K04515; EC 2.7.11.17]
* 122766468: calcium/calmodulin-dependent protein kinase type II delta 1 chain isoform X1 [K04515; EC 2.7.11.17]
* camk2b1 (122769541): calcium/calmodulin-dependent protein kinase (CaM kinase) II beta 1 isoform X1 [K04515; EC 2.7.11.17]
* camk2d2 (122770769): calcium/calmodulin-dependent protein kinase type II delta 2 chain isoform X1 [K04515; EC 2.7.11.17]
* 122780179: calcium/calmodulin-dependent protein kinase type II subunit alpha [K04515; EC 2.7.11.17]
* camk2g2 (122781651): calcium/calmodulin-dependent protein kinase type II subunit gamma isoform X1 [K04515; EC 2.7.11.17]
* 122783734: calcium/calmodulin-dependent protein kinase type II subunit beta-like isoform X1 [K04515; EC 2.7.11.17]
* 122771404: ribosomal protein S6 kinase beta-2-like isoform X1 [K04688; EC 2.7.11.1]
* rps6kb1b (122773489): ribosomal protein S6 kinase beta-1 [K04688; EC 2.7.11.1]
* rps6kb1a (122779606): ribosomal protein S6 kinase beta-1 isoform X1 [K04688; EC 2.7.11.1]
* cbl (122773260): E3 ubiquitin-protein ligase CBL [K04707; EC 2.3.2.27]
* 122779910: E3 ubiquitin-protein ligase CBL [K04707; EC 2.3.2.27]
* erbb2 (122762905): receptor tyrosine-protein kinase erbB-2 [K05083; EC 2.7.10.1]
* erbb3a (122768406): receptor tyrosine-protein kinase erbB-3a [K05084; EC 2.7.10.1]
* erbb3b (122776600): receptor tyrosine-protein kinase erbB-3b [K05084; EC 2.7.10.1]
* 122764218: receptor tyrosine-protein kinase erbB-4-like [K05085; EC 2.7.10.1]
* 122765406: receptor tyrosine-protein kinase erbB-4-like [K05085; EC 2.7.10.1]
* nrg2b (122778494): neuregulin 2b isoform X1 [K05456]
* nrg2a (122779480): neuregulin 2a isoform X1 [K05456]
* nrg3b (122759288): pro-neuregulin-3, membrane-bound isoform [K05457]
* 122782002: pro-neuregulin-3, membrane-bound isoform isoform X1 [K05457]
* 122776493: pro-neuregulin-4, membrane-bound isoform-like [K05458]
* 122768098: proto-oncogene tyrosine-protein kinase Src-like isoform X1 [K05704; EC 2.7.10.2]
* src (122777164): proto-oncogene tyrosine-protein kinase Src isoform X1 [K05704; EC 2.7.10.2]
* 122774131: focal adhesion kinase 1-like isoform X1 [K05725; EC 2.7.10.2]
* ptk2aa (122786190): protein tyrosine kinase 2aa isoform X1 [K05725; EC 2.7.10.2]
* 122779929: serine/threonine-protein kinase PAK 3 isoform X1 [K05733; EC 2.7.11.1]
* pak4 (122773349): serine/threonine-protein kinase PAK 4 [K05734; EC 2.7.11.1]
* 122765510: serine/threonine-protein kinase PAK 6 [K05735; EC 2.7.11.1]
* pak5 (122783625): serine/threonine-protein kinase PAK 5 isoform X1 [K05736; EC 2.7.11.1]
* shc1 (122774494): SHC-transforming protein 1 [K06279]
* abl1 (122758241): tyrosine-protein kinase ABL1 isoform X1 [K06619; EC 2.7.10.2]
* cdpf1 (122766808): cyclin-dependent kinase inhibitor 1B [K06624]
* cdkn1bb (122776047): cyclin-dependent kinase inhibitor 1B [K06624]
* cdkn1d (122766651): cyclin-dependent kinase inhibitor 1A [K06625]
* cdkn1a (122767616): cyclin-dependent kinase inhibitor 1A [K06625]
* mtor (122776781): serine/threonine-protein kinase mTOR isoform X1 [K07203; EC 2.7.11.1]
* 122769070: eukaryotic translation initiation factor 4E-binding protein 1-like [K07205]
* 122787050: eukaryotic translation initiation factor 4E-binding protein 1-like [K07205]
* nck1b (122781889): NCK adaptor protein 1 [K07365]
* 122775750: GTPase KRas [K07827]
* zgc:55558 (122785922): GTPase KRas [K07827]
* hbegfa (122778144): heparin-binding EGF-like growth factor a [K08523]
* tgfa (122768083): protransforming growth factor alpha [K08774]
* araf (122769858): serine/threonine-protein kinase A-Raf [K08845; EC 2.7.11.1]
* abl2 (122781227): tyrosine-protein kinase ABL2 isoform X1 [K08887; EC 2.7.10.2]
* gab1 (122770854): GRB2-associated-binding protein 1 [K09593]
* 122771641: GRB2-associated-binding protein 1 [K09593]
* btc (122758588): probetacellulin isoform X1 [K09783]
* 122769912: proepiregulin-like [K09784]
* 122759289: signal transducer and activator of transcription 5B [K11224]
* stat5a (122785610): signal transducer and activator of transcription 5B [K11224]
* shc2 (122780993): SHC-transforming protein 2 [K17447]
* shc3 (122760760): SHC-transforming protein 3 [K17448]
* 122772281: SHC-transforming protein 4 [K17449]
* 122770953: LOW QUALITY PROTEIN: protein kinase C beta type-like [K19662; EC 2.7.11.13]
* prkcbb (122784934): protein kinase C beta type isoform X1 [K19662; EC 2.7.11.13]
* prkcg (122774138): protein kinase C gamma type [K19663; EC 2.7.11.13]
* nck2a (122758925): NCK adaptor protein 2 [K19862]
* cblb (122779985): E3 ubiquitin-protein ligase CBL-B [K22517; EC 2.3.2.27]

The pathway described above: ErbB signaling pathway - Solea senegalensis (Senegalese sole)
KEGG pathway ssen04012
Class: Environmental Information Processing > Signal transduction
